Gluconeogenesis in Acidimicrobium ferrooxidans DSM 10331

Genome GCF_000023265.1 (Actinomycetota); 3 of 6 orthologous groups present.

- PpsA, Phosphoenolpyruvate synthase/pyruvate phosphate dikinase (COG0574; EC 2.7.9.1;EC 2.7.9.2): AFER_RS06500 (WP_015798679.1, 877 aa)
  pyruvate + phosphate + ATP = phosphoenolpyruvate + AMP + diphosphate + H(+); pyruvate + ATP + H2O = phosphoenolpyruvate + AMP + phosphate + 2 H(+)
- PckG, Phosphoenolpyruvate carboxykinase, GTP-dependent (COG1274; EC 4.1.1.32): AFER_RS03570 (WP_015798132.1, 598 aa)
  oxaloacetate + GTP = phosphoenolpyruvate + GDP + CO2
- SuhB, Archaeal fructose-1,6-bisphosphatase (COG0483; EC 3.1.3.11): AFER_RS03310 (WP_015798093.1, 273 aa), AFER_RS10830 (WP_015798066.1, 257 aa)
  beta-D-fructose 1,6-bisphosphate + H2O = beta-D-fructose 6-phosphate + phosphate
Not found in this genome: PckA (COG1866), Fbp (COG0158), FbpC (COG3855)
